guanosine nucleotides degradation II

Organism: Anacardium occidentale
Source: CashewCyc enzyme list, placed on PMN pathways by enzyme name (computationally predicted pathway/genome database)

Reaction steps:
1. GMP + H2O => guanosine + phosphate (EC 3.1.3.5; RXN-7609)
   no enzyme is linked to this step in the database
2. guanosine + H2O => D-ribofuranose + guanine (EC 3.2.2.1; RXN0-366)
   no enzyme is linked to this step in the database
3. H+ + H2O + guanine => xanthine + ammonium (EC 3.5.4.3; GUANINE-DEAMINASE-RXN)
   enzyme: guanine deaminase, encoded by Anaoc.0008s0012, Anaoc.0008s0857, Anaoc.0004s0476, Anaoc.1439s0002
4. xanthine + NAD+ + H2O <=> urate + NADH + H+ (EC 1.17.1.4; RXN0-901)
   enzyme: xanthine:NAD+ oxidoreductase, encoded by Anaoc.0002s1609, Anaoc.0005s0722

Genes (6): Anaoc.0008s0012, Anaoc.0008s0857, Anaoc.0004s0476, Anaoc.1439s0002, Anaoc.0002s1609, Anaoc.0005s0722

Identifier: PWY-6606
Pathway class: Guanosine Nucleotide Degradation
Part of: superpathway of guanosine nucleotides degradation (plants)
Evidence in the reference record: computational

Summary (from the reference record of this pathway):
General Background The distinction between nucleoside degradation and salvage is not always straight forward. A general rule is that degradation pathways start with the nucleotide forms and convert them to simpler forms, eventually leading to complete mineralization, while salvage pathways start with either the nucleoside or the free base form, and convert those to the nucleotide forms. Nucleotide recycling is achieved by a combination of both types - a nucleotide is partially degraded via a degradation pathway, but the products are shuttled into a salvage pathway rather then towrds complete mineralization. About This Pathway In most plants, purine nucleotides are completely degraded to CO2 and ammonia via the ureides S-allantoin and allantoate. This degradation proceeds via the intermediates xanthine and urate. The initial step of GMP degradation in this pathway is the conversion of GMP to guanosine, which can be degraded to xanthine via guanine. The enzyme that converts guanosine to guanine, guanosine deaminase, has been reported in fungi [PMID 7551735] and green plants. A different route from guanosine to xanthine is described in guanosine nucleotides degradation I. xanthine is converted to urate by xanthine dehydrogenase [PMID 14726515], and the latter is converted to S-allantoin as described in urate degradation to allantoin. This plant/fungal pathway is very similar to that found in mammals. However, mammals do not have the enzyme guanosine deaminase (EC 3.5.4.15) and instead use purine nucleoside phosphorylase (EC 2.4.2.1) [PMID 14725335] (see pathway guanosine nucleotides degradation III).
